Porphyrin metabolism - Oceanisphaera profunda
KEGG pathway opf00860
Organism: Oceanisphaera profunda (Prokaryotes > Bacteria > other Gammaproteobacteria > Oceanisphaera)
The steps and any description are KEGG's general ones. This genome's genes are matched to them by orthology.
Class: Metabolism > Metabolism of cofactors and vitamins

Heme biosynthesis, plants and bacteria, glutamate => heme (module M00121, complete in this genome)
1) L-Glutamate => L-Glutamyl-tRNA(Glu). tRNA(Glu) + L-Glutamate + ATP <=> L-Glutamyl-tRNA(Glu) + Diphosphate + AMP (R05578, EC 6.1.1.17). Catalysed by glutamyl-tRNA synthetase: CBP31_11475.
2) L-Glutamyl-tRNA(Glu) => (S)-4-Amino-5-oxopentanoate. L-Glutamyl-tRNA(Glu) + NADPH + H+ <=> (S)-4-Amino-5-oxopentanoate + tRNA(Glu) + NADP+ (R04109, EC 1.2.1.70). Catalysed by glutamyl-tRNA reductase: CBP31_12280.
3) (S)-4-Amino-5-oxopentanoate => 5-Aminolevulinate. 5-Aminolevulinate <=> (S)-4-Amino-5-oxopentanoate (R02272, EC 5.4.3.8). Catalysed by glutamate-1-semialdehyde 2,1-aminomutase: CBP31_05780.
4) 5-Aminolevulinate => Porphobilinogen. 2 5-Aminolevulinate <=> Porphobilinogen + 2 H2O (R00036, EC 4.2.1.24). Catalysed by porphobilinogen synthase: CBP31_09010.
5) Porphobilinogen => Hydroxymethylbilane. 4 Porphobilinogen + H2O <=> Hydroxymethylbilane + 4 Ammonia (R00084, EC 2.5.1.61). Catalysed by hydroxymethylbilane synthase: CBP31_07695.
6) Hydroxymethylbilane => Uroporphyrinogen III. Hydroxymethylbilane <=> Uroporphyrinogen III + H2O (R03165, EC 4.2.1.75). Catalysed by uroporphyrinogen-III synthase: CBP31_07690.
7) Uroporphyrinogen III => Coproporphyrinogen III. Uroporphyrinogen III <=> Coproporphyrinogen III + 4 CO2 (R03197, EC 4.1.1.37). Catalysed by uroporphyrinogen decarboxylase: CBP31_10715.
8) Coproporphyrinogen III => Protoporphyrinogen IX. Coproporphyrinogen III + Oxygen <=> Protoporphyrinogen IX + 2 CO2 + 2 H2O (R03220, EC 1.3.3.3). Catalysed by coproporphyrinogen III oxidase: CBP31_09380. Alternatively: Coproporphyrinogen III + 2 S-Adenosyl-L-methionine <=> Protoporphyrinogen IX + 2 CO2 + 2 L-Methionine + 2 5'-Deoxyadenosine (R06895, EC 1.3.98.3). Catalysed by oxygen-independent coproporphyrinogen III oxidase: CBP31_07935.
9) Protoporphyrinogen IX => Protoporphyrin. Protoporphyrinogen IX + 3 Quinone <=> Protoporphyrin + 3 Hydroquinone (R09489, EC 1.3.5.3). Catalysed by menaquinone-dependent protoporphyrinogen oxidase: CBP31_07095.
10) Protoporphyrin => Heme. Protoporphyrin + Fe2+ <=> Heme + 2 H+ (R00310, EC 4.98.1.1). Catalysed by protoporphyrin/coproporphyrin ferrochelatase: CBP31_01195.

Siroheme biosynthesis, glutamyl-tRNA => siroheme (module M00846, complete in this genome)
1) L-Glutamyl-tRNA(Glu) => (S)-4-Amino-5-oxopentanoate. Reaction R04109 (CBP31_12280), as in step 2 of module M00121.
2) (S)-4-Amino-5-oxopentanoate => 5-Aminolevulinate. Reaction R02272 (CBP31_05780), as in step 3 of module M00121.
3) 5-Aminolevulinate => Porphobilinogen. Reaction R00036 (CBP31_09010), as in step 4 of module M00121.
4) Porphobilinogen => Hydroxymethylbilane. Reaction R00084 (CBP31_07695), as in step 5 of module M00121.
5) Hydroxymethylbilane => Uroporphyrinogen III. Reaction R03165 (CBP31_07690), as in step 6 of module M00121.
6) Uroporphyrinogen III => Precorrin 2. 2 S-Adenosyl-L-methionine + Uroporphyrinogen III <=> 2 S-Adenosyl-L-homocysteine + Precorrin 2 (R03194, EC 2.1.1.107). Catalysed by uroporphyrin-III C-methyltransferase / precorrin-2 dehydrogenase / sirohydrochlorin ferrochelatase: CBP31_05900; uroporphyrin-III C-methyltransferase: CBP31_07685.
7) Precorrin 2 => Sirohydrochlorin. Precorrin 2 + NAD+ <=> Sirohydrochlorin + NADH + H+ (R03947, EC 1.3.1.76). Catalysed by uroporphyrin-III C-methyltransferase / precorrin-2 dehydrogenase / sirohydrochlorin ferrochelatase: CBP31_05900.
8) Sirohydrochlorin => Siroheme. Siroheme + 2 H+ <=> Fe2+ + Sirohydrochlorin (R02864, EC 4.99.1.4). Catalysed by uroporphyrin-III C-methyltransferase / precorrin-2 dehydrogenase / sirohydrochlorin ferrochelatase: CBP31_05900.

Cobalamin biosynthesis, cobyrinate a,c-diamide => cobalamin (module M00122, partly present)
1) Cob(II)yrinate a,c diamide => Adenosyl cobyrinate a,c diamide. 2 ATP + 2 Cob(II)yrinate a,c diamide + [Reduced NADPH---hemoprotein reductase] <=> 2 Triphosphate + 2 Adenosyl cobyrinate a,c diamide + [Oxidized NADPH---hemoprotein reductase] (R12184, EC 2.5.1.17). Catalysed by cob(I)alamin adenosyltransferase: CBP31_06430; cob(I)alamin adenosyltransferase: CBP31_01515.
2) Adenosyl cobyrinate a,c diamide => Adenosyl cobyrinate hexaamide. Reaction R05225. No gene is listed for this step.
3) Adenosyl cobyrinate hexaamide => Adenosyl cobinamide. ATP + Adenosyl cobyrinate hexaamide + (R)-1-Aminopropan-2-ol <=> ADP + Orthophosphate + Adenosyl cobinamide (R07302, EC 6.3.1.10). Catalysed by adenosylcobinamide-phosphate synthase: CBP31_05680.
4) Adenosyl cobinamide => Adenosyl cobinamide phosphate. Reaction R05221 or R06558. No gene is listed for this step.
* Alternative to steps 3-4: Adenosyl cobyrinate hexaamide => Adenosyl cobinamide phosphate. Adenosyl cobyrinate hexaamide + D-1-Aminopropan-2-ol O-phosphate + ATP <=> Adenosyl cobinamide phosphate + ADP + Orthophosphate (R06529, EC 6.3.1.10). Catalysed by adenosylcobinamide-phosphate synthase: CBP31_05680.
5) Adenosyl cobinamide phosphate => Adenosine-GDP-cobinamide. Reaction R05222. No gene is listed for this step.
6) New starting compound: Dimethylbenzimidazole => N1-(5-Phospho-alpha-D-ribosyl)-5,6-dimethylbenzimidazole. Nicotinate D-ribonucleotide + Dimethylbenzimidazole <=> Nicotinate + N1-(5-Phospho-alpha-D-ribosyl)-5,6-dimethylbenzimidazole + H+ (R04148, EC 2.4.2.21). Catalysed by nicotinate-nucleotide--dimethylbenzimidazole phosphoribosyltransferase: CBP31_02280.
7) N1-(5-Phospho-alpha-D-ribosyl)-5,6-dimethylbenzimidazole => alpha-Ribazole. N1-(5-Phospho-alpha-D-ribosyl)-5,6-dimethylbenzimidazole + H2O <=> alpha-Ribazole + Orthophosphate (R04594, EC 3.1.3.73). Catalysed by alpha-ribazole phosphatase: CBP31_02290.
8) Adenosine-GDP-cobinamide + alpha-Ribazole => Cobamide coenzyme. Cobamide coenzyme + GMP <=> Adenosine-GDP-cobinamide + alpha-Ribazole (R05223, EC 2.7.8.26). Catalysed by adenosylcobinamide-GDP ribazoletransferase: CBP31_02285.

Further reactions
* Sirohydrochlorin => Cobalt-sirohydrochlorin. Sirohydrochlorin + Cobalt ion <=> Cobalt-sirohydrochlorin + 2 H+ (R05807, EC 4.99.1.3). Catalysed by sirohydrochlorin cobaltochelatase: CBP31_04195.
* Hydrogenobyrinate a,c diamide => Cob(II)yrinate a,c diamide. Hydrogenobyrinate a,c diamide + Cobalt ion + ATP + H2O <=> Cob(II)yrinate a,c diamide + Orthophosphate + ADP + H+ (R05227, EC 6.6.1.2). Catalysed by cobaltochelatase CobS: CBP31_11340; cobaltochelatase CobT: CBP31_11335.
* Coproporphyrin III => Fe-coproporphyrin III. Fe-coproporphyrin III + 2 H+ <=> Coproporphyrin III + Fe2+ (R11329, EC 4.99.1.9). Catalysed by protoporphyrin/coproporphyrin ferrochelatase: CBP31_01195.
* Cob(I)yrinate a,c diamide => Adenosyl cobyrinate a,c diamide. Cob(I)yrinate a,c diamide + ATP <=> Adenosyl cobyrinate a,c diamide + Triphosphate (R05220, EC 2.5.1.17). Catalysed by cob(I)alamin adenosyltransferase: CBP31_06430; cob(I)alamin adenosyltransferase: CBP31_01515.
* Uroporphyrinogen I => Coproporphyrinogen I. Uroporphyrinogen I <=> Coproporphyrinogen I + 4 CO2 (R04972, EC 4.1.1.37). Catalysed by uroporphyrinogen decarboxylase: CBP31_10715.
* Fe2+ => Fe3+. Oxygen + 4 Fe2+ + 4 H+ <=> 4 Fe3+ + 2 H2O (R00078, EC 1.16.3.1). Catalysed by bacterioferritin: CBP31_04330, CBP31_04335.
* Heme => Heme O. Heme + H2O + trans,trans-Farnesyl diphosphate <=> Heme O + Diphosphate (R07411, EC 2.5.1.141). Catalysed by heme o synthase: CBP31_06520, CBP31_08480.
* Heme => Biliverdin-IX-delta + Fe2+. Heme + 3 Reduced acceptor + 3 Oxygen <=> Biliverdin-IX-delta + CO + Fe2+ + 3 Acceptor + 3 H2O (R11816, EC 1.14.99.58). Catalysed by heme oxygenase (biliverdin-IX-beta and delta-forming): CBP31_14485.
* Heme => Biliverdin-IX-beta + Fe2+. Heme + 3 Reduced acceptor + 3 Oxygen <=> Biliverdin-IX-beta + CO + Fe2+ + 3 Acceptor + 3 H2O (R11817, EC 1.14.99.58). Catalysed by heme oxygenase (biliverdin-IX-beta and delta-forming): CBP31_14485.
* Cob(I)alamin => Cobamide coenzyme. ATP + Cob(I)alamin <=> Triphosphate + Cobamide coenzyme (R01492, EC 2.5.1.17). Catalysed by cob(I)alamin adenosyltransferase: CBP31_06430; cob(I)alamin adenosyltransferase: CBP31_01515.
* Cobinamide => Adenosyl cobinamide. ATP + Cobinamide <=> Triphosphate + Adenosyl cobinamide (R07268, EC 2.5.1.17). Catalysed by cob(I)alamin adenosyltransferase: CBP31_06430; cob(I)alamin adenosyltransferase: CBP31_01515.

Other genes on the map
* CBP31_06525: heme

Modules complete in this genome
* Heme biosynthesis, plants and bacteria, glutamate => heme (M00121)
* Siroheme biosynthesis, glutamyl-tRNA => siroheme (M00846)
